PpGpp biosynthesis in Aminipila luticellarii

Class: Purine metabolism. Proteins placed by automatic annotation (unreviewed entries).

Sub-pathway: ppGpp from GTP
Step 1 of 2: GTP diphosphokinase (EC 2.7.6.5). Genes: EQM06_06330 (A0A410PVD1)
  GTP + ATP = guanosine 3'-diphosphate 5'-triphosphate + AMP [RHEA:22088]

Not placed at a step:
Other members. Genes: EQM06_12380 (A0A410PYK2)
